Organism: Ceratophyllum demersum
Source: MapMan bin assignment (PLAZA 5.0)

SWI-B complexes (5):
CDE02G1634, CDE09G0627, CDE04G1362, CDE06G1156, CDE04G0823

Plastid nucleoid-associated activities (3):
CDE02G2769 CDE03G0520 CDE09G1037

MapMan bin: Chromatin organisation > organelle machinery
Identifier: 12.6
Parent bin: Chromatin organisation
Child terms with annotated genes: Chromatin organisation > organelle machinery > SWI-B chromatin-remodeling complexes (5); Chromatin organisation > organelle machinery > plastid nucleoid-associated activities (3)
